One subsystem of iMT1026V3 (YeastsModels), a genome-scale metabolic model of Komagataella phaffii GS115: 68 reactions and 13 genes.

1. Octadecenoyl-CoA desaturase (n-C18:1CoA -> n-C18:2CoA), EC 1.14.19.1
   H+ + Oxygen + NADPH + Octadecenoyl-CoA -> 2 H2O + NADP + Octadecynoyl-CoA  (cytosol)
   Genes: PAS_chr2-1_0072

2. Octadecadienoyl-CoA desaturase (n-C18:2CoA -> n-C18:3CoA)
   H+ + Oxygen + NADPH + Octadecynoyl-CoA -> 2 H2O + NADP + (9Z,12Z,15Z)-Octadecatrienoyl-CoA  (cytosol)
   Genes: PAS_chr2-1_0072

3. Fatty acid oxidation
   8 Oxygen + 8 H2O + 8 CoA + 8 NAD+ + Octadecynoyl-CoA + 2 NADPH -> 8 H2O2 + 9 Acetyl-CoA + 6 H+ + 8 NADH + 2 NADP  (peroxisome)
   Genes: PAS_chr1-4_0538 or PAS_chr1-4_0663 or PAS_chr3_0975 or PAS_chr2-2_0267 or PAS_chr2-1_0776

4. carnitine O-acetyltransferase, reverse direction, peroxisomal, EC 2.3.1.7
   Acetyl-CoA + Carnitine <-> CoA + O-Acetylcarnitine  (peroxisome)
   Genes: PAS_chr3_0069

5. Fatty acid oxidation
   7 Oxygen + 8 H2O + 8 CoA + 8 NAD+ + Octadecynoyl-CoA + NADPH -> 7 H2O2 + 9 Acetyl-CoA + 7 H+ + 8 NADH + NADP  (peroxisome)
   Genes: PAS_chr1-4_0538 or PAS_chr1-4_0663 or PAS_chr3_0975 or PAS_chr2-2_0267 or PAS_chr2-1_0776

6. Fatty acid oxidation
   6 Oxygen + 8 H2O + 8 CoA + 8 NAD+ + Octadecynoyl-CoA -> 6 H2O2 + 9 Acetyl-CoA + 8 H+ + 8 NADH  (peroxisome)
   Genes: PAS_chr1-4_0538 or PAS_chr1-4_0663 or PAS_chr2-2_0267 or PAS_chr2-1_0776

7. fatty acid oxidation
   6 Oxygen + 6 H2O + 6 CoA + 6 NAD+ + NADPH + Tetradecenoyl-CoA -> 6 H2O2 + 7 Acetyl-CoA + 5 H+ + 6 NADH + NADP  (peroxisome)
   Genes: PAS_chr1-4_0538 or PAS_chr1-4_0663 or PAS_chr3_0975 or PAS_chr2-2_0267 or PAS_chr2-1_0776

8. Fatty acid oxidation
   5 Oxygen + 6 H2O + 6 CoA + 6 NAD+ + Tetradecenoyl-CoA -> 5 H2O2 + 7 Acetyl-CoA + 6 H+ + 6 NADH  (peroxisome)
   Genes: PAS_chr1-4_0538 or PAS_chr1-4_0663 or PAS_chr2-2_0267 or PAS_chr2-1_0776

9. Fatty acid oxidation
   7 Oxygen + 7 H2O + 7 CoA + 7 NAD+ + NADPH + Hexadecenoyl-CoA -> 7 H2O2 + 8 Acetyl-CoA + 6 H+ + 7 NADH + NADP  (peroxisome)
   Genes: PAS_chr1-4_0538 or PAS_chr1-4_0663 or PAS_chr3_0975 or PAS_chr2-2_0267 or PAS_chr2-1_0776

10. Fatty acid oxidation
   6 Oxygen + 7 H2O + 7 CoA + 7 NAD+ + Hexadecenoyl-CoA -> 6 H2O2 + 8 Acetyl-CoA + 7 H+ + 7 NADH  (peroxisome)
   Genes: PAS_chr1-4_0538 or PAS_chr1-4_0663 or PAS_chr2-2_0267 or PAS_chr2-1_0776

11. Fatty acid oxidation
   8 Oxygen + 8 H2O + 8 CoA + 8 NAD+ + NADPH + Octadecenoyl-CoA -> 8 H2O2 + 9 Acetyl-CoA + 7 H+ + 8 NADH + NADP  (peroxisome)
   Genes: PAS_chr1-4_0538 or PAS_chr1-4_0663 or PAS_chr3_0975 or PAS_chr2-2_0267 or PAS_chr2-1_0776

12. Fatty acid oxidation
   7 Oxygen + 8 H2O + 8 CoA + 8 NAD+ + Octadecenoyl-CoA -> 7 H2O2 + 9 Acetyl-CoA + 8 H+ + 8 NADH  (peroxisome)
   Genes: PAS_chr1-4_0538 or PAS_chr1-4_0663 or PAS_chr2-2_0267 or PAS_chr2-1_0776

13. Palmitaldehyde:NAD+ oxidoreductase, EC 1.2.1.48
   H2O + NAD+ + Hexadecanal -> 2 H+ + NADH + Hexadecanoate  (cytosol)
   Genes: PAS_chr1-4_0064

14. linolenoyl-CoA beta-oxidation, EC 1.14.19.1
   2 Oxygen + 5 H2O + 5 CoA + 5 NAD+ + (9Z,12Z,15Z)-Octadecatrienoyl-CoA -> 2 H2O2 + 5 Acetyl-CoA + 5 H+ + 5 NADH + Octanoyl-CoA  (peroxisome)

15. peroxisomal acyl-CoA thioesterase
   H2O + Octanoyl-CoA -> CoA + H+ + octanoate  (peroxisome)
   Genes: PAS_chr2-1_0545

16. Octanoyl-CoA:oxygen 2-oxidoreductase, EC 1.3.3.6
   Oxygen + Octanoyl-CoA -> H2O2 + trans-Oct-2-enoyl-CoA  (peroxisome)
   Genes: PAS_chr1-4_0538

17. 3-hydroxyacyl-CoA dehydratase (3-hydroxyoctanoyl-CoA), EC 4.2.1.17
   H2O + trans-Oct-2-enoyl-CoA -> (S)-Hydroxyoctanoyl-CoA  (peroxisome)
   Genes: PAS_chr2-1_0776 or PAS_chr4_0338

18. 3-hydroxyacyl-CoA dehydrogenase (3-oxooctanoyl-CoA), EC 1.1.1.35
   NAD+ + (S)-Hydroxyoctanoyl-CoA -> H+ + NADH + 3-Oxooctanoyl-CoA  (peroxisome)
   Genes: PAS_chr4_0368 or PAS_chr4_0988

19. acetyl-CoA C-acyltransferase (hexanoyl-CoA) (r), EC 2.3.1.16
   CoA + 3-Oxooctanoyl-CoA -> Acetyl-CoA + Hexanoyl-CoA  (peroxisome)
   Genes: PAS_chr2-1_0776 or PAS_chr1-3_0016

20. Hexanoyl-CoA:(acceptor) 2,3-oxidoreductase, EC 1.3.3.6
   Oxygen + Hexanoyl-CoA -> H2O2 + trans-Hex-2-enoyl-CoA  (peroxisome)
   Genes: PAS_chr1-4_0538

21. 3-hydroxyacyl-CoA dehydratase (3-hydroxyhexanoyl-CoA), EC 4.2.1.17
   H2O + trans-Hex-2-enoyl-CoA -> (S)-Hydroxyhexanoyl-CoA  (peroxisome)
   Genes: PAS_chr2-1_0776 or PAS_chr4_0338

22. 3-hydroxyacyl-CoA dehydrogenase (3-oxohexanoyl-CoA), EC 1.1.1.35
   NAD+ + (S)-Hydroxyhexanoyl-CoA -> H+ + NADH + 3-Oxohexanoyl-CoA  (peroxisome)
   Genes: PAS_chr4_0368 or PAS_chr4_0988

23. acetyl-CoA C-acyltransferase (butanoyl-CoA) (r), EC 2.3.1.16
   CoA + 3-Oxohexanoyl-CoA -> Acetyl-CoA + Butanoyl-CoA  (peroxisome)
   Genes: PAS_chr2-2_0267

24. Butanoyl-CoA:oxygen 2-oxidoreductase, EC 1.3.3.6
   Oxygen + Butanoyl-CoA -> H2O2 + Crotonoyl-CoA  (peroxisome)
   Genes: PAS_chr1-4_0538

25. 3-hydroxyacyl-CoA dehydratase (3-hydroxybutanoyl-CoA) (perioxisome), EC 4.2.1.17
   H2O + Crotonoyl-CoA -> (S)-3-Hydroxybutanoyl-CoA  (peroxisome)
   Genes: PAS_chr2-1_0776 or PAS_chr4_0338

26. 3-hydroxyacyl-CoA dehydrogenase (acetoacetyl-CoA) (peroxisome), EC 1.1.1.35
   NAD+ + (S)-3-Hydroxybutanoyl-CoA -> Acetoacetyl-CoA + H+ + NADH  (peroxisome)
   Genes: PAS_chr4_0368 or PAS_chr4_0988

27. 3-hydroxyacyl-CoA dehydratase (3-hydroxyisobutyryl-CoA) (mitochondria), EC 4.2.1.17
   H2O + trans-Tetracosa-2-enoyl-CoA -> 3-Hydroxytetracosanoyl-CoA  (peroxisome)
   Genes: PAS_chr4_0338

28. (S)-3-Hydroxydocosanoyl-CoA:NAD+ oxidoreductase, EC 1.1.1.35
   NAD+ + 3-Hydroxytetracosanoyl-CoA -> H+ + NADH + 3-oxotetracosanoyl-CoA  (peroxisome)
   Genes: PAS_chr4_0368 or PAS_chr4_0988

29. Docosanoyl-CoA:acetyl-CoA C-acyltransferase, EC 2.3.1.16
   CoA + 3-oxotetracosanoyl-CoA -> Acetyl-CoA + Docosanoyl-CoA  (peroxisome)
   Genes: PAS_chr1-4_0538

30. Docosanoyl-CoA[x]:oxygen 2-oxidoreductase, EC 1.3.3.6
   Oxygen + Docosanoyl-CoA -> H2O2 + trans-Docosa-2-enoyl-CoA  (peroxisome)
   Genes: PAS_chr1-4_0538

31. (S)-3-Hydroxydocosanoyl-CoA hydro-lyase, EC 4.2.1.17
   H2O + trans-Docosa-2-enoyl-CoA -> 3-Hydroxydocosanoyl-CoA  (peroxisome)
   Genes: PAS_chr4_0338

32. (S)-3-Hydroxydocosanoyl-CoA:NAD+ oxidoreductase, EC 1.1.1.35
   NAD+ + 3-Hydroxydocosanoyl-CoA -> H+ + NADH + 3-oxodocosanoyl-CoA  (peroxisome)
   Genes: PAS_chr4_0368 or PAS_chr4_0988

33. Docosanoyl-CoA:acetyl-CoA C-acyltransferase, EC 2.3.1.16
   CoA + 3-oxodocosanoyl-CoA -> Acetyl-CoA + Eicosanoyl-CoA  (peroxisome)
   Genes: PAS_chr1-4_0538

34. Eicosanoyl-CoA:oxygen 2-oxidoreductase, EC 1.3.3.6
   Oxygen + Eicosanoyl-CoA -> H2O2 + trans-Eicosa-2-enoyl-CoA  (peroxisome)
   Genes: PAS_chr1-4_0538

35. (S)-3-Hydroxyeicosanoyl-CoA hydro-lyase, EC 4.2.1.17
   H2O + trans-Eicosa-2-enoyl-CoA -> 3-Hydroxyeicosanoyl-CoA  (peroxisome)
   Genes: PAS_chr4_0338

36. (S)-3-Hydroxyeicosanoyl-CoA:NAD+ oxidoreductase, EC 1.1.1.35
   NAD+ + 3-Hydroxyeicosanoyl-CoA -> H+ + NADH + 3-oxoicosanoyl-CoA  (peroxisome)
   Genes: PAS_chr4_0368 or PAS_chr4_0988

37. Eicosanoyl-CoA:acetyl-CoA C-acyltransferase, EC 2.3.1.16
   CoA + 3-oxoicosanoyl-CoA -> Acetyl-CoA + Stearoyl-CoA  (peroxisome)
   Genes: PAS_chr1-4_0538

38. peroxisomal acyl-CoA thioesterase, EC 3.1.2.2
   H2O + Stearoyl-CoA -> CoA + H+ + octadecanoate  (peroxisome)
   Genes: PAS_chr2-1_0545

39. acyl-CoA oxidase (octadecanoyl-CoA), peroxisomal, EC 1.3.3.6
   Oxygen + Stearoyl-CoA -> H2O2 + trans-Octadec-2-enoyl-CoA  (peroxisome)
   Genes: PAS_chr1-4_0538

40. 3-hydroxyacyl-CoA dehydratase (3-hydroxyoctadecanoyl-CoA), peroxisomal, EC 4.2.1.17
   (S)-3-Hydroxyoctadecanoyl-CoA <-> H2O + trans-Octadec-2-enoyl-CoA  (peroxisome)
   Genes: PAS_chr2-1_0776 or PAS_chr4_0338

41. Octadecanal:NAD+ oxidoreductase, EC 1.2.1.48
   H2O + NAD+ + Octadecanal <-> 2 H+ + NADH + octadecanoate  (cytosol)
   Genes: PAS_chr1-4_0064

42. acyl-CoA oxidase (hexacanoyl-CoA), peroxisomal, EC 1.3.3.6
   Oxygen + Hexacosanoyl-CoA -> H2O2 + trans-hexacosa-2-enoyl-CoA  (peroxisome)
   Genes: PAS_chr1-4_0538

43. 3-hydroxyacyl-CoA dehydratase (3-hydroxyhexacosyl-CoA), peroxisomal, EC 4.2.1.17
   (S)-3-Hydroxyhexacosyl-CoA <-> H2O + trans-hexacosa-2-enoyl-CoA  (peroxisome)
   Genes: PAS_chr2-1_0776 or PAS_chr4_0338

44. acetyl-CoA C-acetyltransferase (octanoyl-CoA), peroxisomal, EC 2.3.1.16
   CoA + 3-Oxodecanoyl-CoA -> Acetyl-CoA + Octanoyl-CoA  (peroxisome)
   Genes: PAS_chr2-2_0267 or PAS_chr2-1_0776 or PAS_chr1-3_0016

45. acetyl-CoA C-acyltransferase (decanoyl-CoA), peroxisomal, EC 2.3.1.16
   CoA + 3-Oxododecanoyl-CoA -> Acetyl-CoA + Decanoyl-CoA  (peroxisome)
   Genes: PAS_chr2-2_0267 or PAS_chr2-1_0776 or PAS_chr1-3_0016

46. peroxisomal acyl-CoA thioesterase, EC 3.1.2.2
   H2O + Decanoyl-CoA -> CoA + H+ + Decanoate  (peroxisome)
   Genes: PAS_chr2-1_0545

47. acyl-CoA oxidase (decanoyl-CoA), peroxisomal, EC 1.3.3.6
   Oxygen + Decanoyl-CoA -> H2O2 + trans-Dec-2-enoyl-CoA  (peroxisome)
   Genes: PAS_chr1-4_0538

48. 3-hydroxyacyl-CoA dehydratase (3-hydroxydecanoyl-CoA), peroxisomal, EC 4.2.1.17
   (S)-3-Hydroxydecanoyl-CoA <-> H2O + trans-Dec-2-enoyl-CoA  (peroxisome)
   Genes: PAS_chr2-1_0776 or PAS_chr4_0338

49. acetyl-CoA C-acetyltransferase (dodecanoyl), peroxisomal, EC 2.3.1.16
   CoA + 3-Oxotetradecanoyl-CoA -> Acetyl-CoA + Dodecanoyl-CoA  (peroxisome)
   Genes: PAS_chr2-2_0267 or PAS_chr2-1_0776 or PAS_chr1-3_0016

50. peroxisomal acyl-CoA thioesterase, EC 3.1.2.2
   H2O + Dodecanoyl-CoA -> CoA + H+ + Dodecanoate  (peroxisome)
   Genes: PAS_chr2-1_0545

51. acyl-CoA oxidase (dodecanoyl-CoA), peroxisomal, EC 1.3.3.6
   Oxygen + Dodecanoyl-CoA -> H2O2 + trans-Dodec-2-enoyl-CoA  (peroxisome)
   Genes: PAS_chr1-4_0538

52. 3-hydroxyacyl-CoA dehydratase (3-hydroxydodecanoyl-CoA), peroxisomal, EC 4.2.1.17
   (S)-3-Hydroxydodecanoyl-CoA <-> H2O + trans-Dodec-2-enoyl-CoA  (peroxisome)
   Genes: PAS_chr2-1_0776 or PAS_chr4_0338

53. acetyl-CoA acyltransferase (tetradecanoyl-CoA), peroxisomal, EC 2.3.1.16
   CoA + 3-Oxohexadecanoyl-CoA -> Acetyl-CoA + Tetradecanoyl-CoA  (peroxisome)
   Genes: PAS_chr2-2_0267 or PAS_chr2-1_0776 or PAS_chr1-3_0016

54. peroxisomal acyl-CoA thioesterase, EC 3.1.2.2
   H2O + Tetradecanoyl-CoA -> CoA + H+ + tetradecanoate  (peroxisome)
   Genes: PAS_chr2-1_0545

55. acyl-CpA oxidase (tetradecanoyl-CoA), peroxisomal, EC 1.3.3.6
   Oxygen + Tetradecanoyl-CoA -> H2O2 + trans-Tetradec-2-enoyl-CoA  (peroxisome)
   Genes: PAS_chr1-4_0538

56. 3-hydroxyacyl-CoA dehydratase (3-hydroxytetradecanoyl-CoA), peroxisomal, EC 4.2.1.17
   (S)-3-Hydroxytetradecanoyl-CoA <-> H2O + trans-Tetradec-2-enoyl-CoA  (peroxisome)
   Genes: PAS_chr2-1_0776 or PAS_chr4_0338

57. acetyl-CoA acyltransferase (hexadecanoyl-CoA), peroxisomal, EC 2.3.1.16
   CoA + 3-Oxooctadecanoyl-CoA -> Acetyl-CoA + Palmitoyl-CoA  (peroxisome)
   Genes: PAS_chr2-2_0267 or PAS_chr2-1_0776 or PAS_chr1-3_0016

58. peroxisomal acyl-CoA thioesterase, EC 3.1.2.2, 3.1.2.22
   H2O + Palmitoyl-CoA -> CoA + H+ + Hexadecanoate  (peroxisome)
   Genes: PAS_chr2-1_0545

59. acyl-CoA oxidase (hexadecanoyl-CoA), peroxisomal, EC 1.3.3.6
   Oxygen + Palmitoyl-CoA -> H2O2 + trans-Hexadec-2-enoyl-CoA  (peroxisome)
   Genes: PAS_chr1-4_0538

60. 3-hydroxyacyl-CoA dehydratase (3-hydroxyhexadecanoyl-CoA), peroxisomal, EC 4.2.1.17
   (S)-3-Hydroxyhexadecanoyl-CoA <-> H2O + trans-Hexadec-2-enoyl-CoA  (peroxisome)
   Genes: PAS_chr2-1_0776 or PAS_chr4_0338

61. 3-hydroxyacyl-CoA dehydrogenase (3-oxohexacosyl-CoA), peroxisomal, EC 1.1.1.35
   NAD+ + (S)-3-Hydroxyhexacosyl-CoA <-> H+ + NADH + 3-Oxohexacosyl-CoA  (peroxisome)
   Genes: PAS_chr4_0368 or PAS_chr4_0988 or PAS_chr2-1_0776

62. acetyl-CoA acyltransferase (tetracosanoyl-CoA), peroxisomal, EC 2.3.1.16
   CoA + 3-Oxohexacosyl-CoA -> Acetyl-CoA + Tetracosanoyl-CoA  (peroxisome)
   Genes: PAS_chr2-2_0267 or PAS_chr2-1_0776 or PAS_chr1-3_0016

63. peroxisomal acyl-CoA thioesterase
   H2O + Tetracosanoyl-CoA -> CoA + H+ + tetracosanoate  (peroxisome)
   Genes: PAS_chr2-1_0545

64. 3-hydroxyacyl-CoA dehydrogenase (3-oxodecanoyl-CoA), peroxisomal, EC 1.1.1.35
   H+ + NADH + 3-Oxodecanoyl-CoA <-> NAD+ + (S)-3-Hydroxydecanoyl-CoA  (peroxisome)
   Genes: PAS_chr4_0368 or PAS_chr4_0988 or PAS_chr2-1_0776

65. 3-hydroxyacyl-CoA dehydrogenase (3-oxodecanoyl-CoA), peroxisomal, EC 1.1.1.35
   H+ + NADH + 3-Oxododecanoyl-CoA <-> NAD+ + (S)-3-Hydroxydodecanoyl-CoA  (peroxisome)
   Genes: PAS_chr4_0368 or PAS_chr4_0988 or PAS_chr2-1_0776

66. 3-Hydroxyacyl-CoA dehydrogenase (3-oxotetradecanoyl-CoA), peroxisomal, EC 1.1.1.35
   H+ + NADH + 3-Oxotetradecanoyl-CoA <-> NAD+ + (S)-3-Hydroxytetradecanoyl-CoA  (peroxisome)
   Genes: PAS_chr4_0368 or PAS_chr4_0988 or PAS_chr2-1_0776

67. 3-hydroxyacyl-CoA dehydrogenase (3-oxohexadecanoyl-CoA), peroxisomal, EC 1.1.1.35
   H+ + NADH + 3-Oxohexadecanoyl-CoA <-> NAD+ + (S)-3-Hydroxyhexadecanoyl-CoA  (peroxisome)
   Genes: PAS_chr4_0368 or PAS_chr4_0988 or PAS_chr2-1_0776

68. 3-hydroxyacyl-CoA dehydrogenase (3-oxooctadecanoyl-CoA), peroxisomal, EC 1.1.1.35
   H+ + NADH + 3-Oxooctadecanoyl-CoA <-> NAD+ + (S)-3-Hydroxyoctadecanoyl-CoA  (peroxisome)
   Genes: PAS_chr4_0368 or PAS_chr4_0988 or PAS_chr2-1_0776

Subsystem: Fatty Acid Degradation